Lyases: aTP-independent chelatases (EC 4.98) in the metabolic network rhea_BRADU of Bradyrhizobium diazoefficiens (strain JCM 10833 / BCRC 13528 / IAM 13628 / NBRC 14792 / USDA 110)

- protoporphyrin ferrochelatase: protoporphyrin IX + Fe(2+) <=> heme b + 2 H(+) [generic compartment 1]. Genes: hemH. EC 4.98.1.1
